Organism: Prasinoderma coloniale
Source: MapMan bin assignment (PLAZA 5.0)

Kleisin-like bridging component (1):
PRCOL_00006383

Ubiquitin ligase component (1):
PRCOL_00005415

Component (1):
PRCOL_00000002

MapMan bin: DNA damage response > homologous recombination repair (HR) > Smc5-Smc6 complex > NSE1-NSE3-NSE4 subcomplex
Identifier: 14.3.6.2
Parent bin: DNA damage response > homologous recombination repair (HR) > Smc5-Smc6 complex
Child terms with annotated genes: DNA damage response > homologous recombination repair (HR) > Smc5-Smc6 complex > NSE1-NSE3-NSE4 subcomplex > Kleisin-like bridging component NSE4 (1); DNA damage response > homologous recombination repair (HR) > Smc5-Smc6 complex > NSE1-NSE3-NSE4 subcomplex > ubiquitin ligase component NSE1 (1); DNA damage response > homologous recombination repair (HR) > Smc5-Smc6 complex > NSE1-NSE3-NSE4 subcomplex > component NSE3 (1)
